One subsystem of Path2Models BMID000000142142, a genome-scale metabolic model of Polaribacter sp. MED152: 6 reactions and 1 gene.
The model assigns no subsystems; reactions are grouped by the KEGG pathway of their KEGG reaction, so a group may be only a fragment of its pathway. Arrows are two-way because the pipeline did not curate directions.

1. 4-carboxymethylenebut-2-en-4-olide lactonohydrolase, EC 3.1.1.45
   H2O + trans-dienelactone <-> H(+) + maleylacetate  (intracellular)
   Genes: MED152_05955

2. 4-Carboxymethylenebut-2-en-4-olide lactonohydrolase, EC 3.1.1.45
   H2O + 4-carboxylatomethylenebut-2-en-4-olide <-> H(+) + maleylacetate  (intracellular)
   Genes: MED152_05955

3. 4-carboxymethylenebut-2-en-4-olide lactonohydrolase, EC 3.1.1.45
   H2O + 2,5-dichloro-trans-dienelactone <-> H(+) + 2,5-dichloro-4-oxohex-2-enedioate(2-)  (intracellular)
   Genes: MED152_05955

4. R05511, EC 3.1.1.45
   H2O + cis-2-chloro-4-carboxylatomethylenebut-2-en-1,4-olide <-> H(+) + 2-chloromaleylacetate  (intracellular)
   Genes: MED152_05955

5. Protoanemonin lactonohydrolase, EC 3.1.1.45
   H2O + protoanemonin <-> H(+) + cis-Acetylacrylate  (intracellular)
   Genes: MED152_05955

6. 2,3,5-trichlorodienelactone lactonohydrolase, EC 3.1.1.45
   H2O + 2,3,5-Trichlorodienelactone <-> H(+) + 2,3,5-trichloromaleylacetic acid  (intracellular)
   Genes: MED152_05955

Subsystem: Chlorocyclohexane and chlorobenzene degradation